MapMan bin: Cytoskeleton organisation > microtubular network > Kinesin microtubule-based motor protein activities > motor protein (Kinesin-U)
Species: Lotus japonicus
Database: MapMan bin assignment (PLAZA 5.0)
Identifier: 20.1.3.13
Parent bin: Cytoskeleton organisation > microtubular network > Kinesin microtubule-based motor protein activities

Genes assigned to this bin (2):
- Lj1g0025753
- Lj2g0001163
